L-lysine degradation via saccharopine pathway in Pseudomonas paraeruginosa

Class: Amino-acid degradation. Proteins placed by automatic annotation (unreviewed entries).

Sub-pathway: glutaryl-CoA from L-lysine
Step 6 of 6: dihydrolipoyllysine-residue succinyltransferase (EC 2.3.1.61). Genes: sucB (CSB93_5031, A0A2R3J345)
  N(6)-[(R)-dihydrolipoyl]-L-lysyl-[protein] + succinyl-CoA = N(6)-[(R)-S(8)-succinyldihydrolipoyl]-L-lysyl-[protein] + CoA [RHEA:15213]
